Lanosterol biosynthesis in Balaenoptera acutorostrata

Class: Terpene metabolism. Proteins placed by automatic annotation (unreviewed entries).

Sub-pathway: lanosterol from farnesyl diphosphate
Step 1 of 3: squalene synthase (EC 2.5.1.21). Genes: FDFT1 (A0A384AZ74)
  2 (2E,6E)-farnesyl diphosphate + NADPH + H(+) = squalene + 2 diphosphate + NADP(+) [RHEA:32295]
  2 (2E,6E)-farnesyl diphosphate + NADH + H(+) = squalene + 2 diphosphate + NAD(+) [RHEA:32299]
  presqualene diphosphate + NADPH + H(+) = squalene + diphosphate + NADP(+) [RHEA:22232]
  2 (2E,6E)-farnesyl diphosphate = presqualene diphosphate + diphosphate [RHEA:22672]
  presqualene diphosphate + NADH + H(+) = squalene + diphosphate + NAD(+) [RHEA:22228]
Step 1 of 3: squalene synthase (EC 2.5.1.21). Genes: FDFT1 (A0A384AZA7)
  2 (2E,6E)-farnesyl diphosphate + NADH + H(+) = squalene + 2 diphosphate + NAD(+) [RHEA:32299]
  2 (2E,6E)-farnesyl diphosphate + NADPH + H(+) = squalene + 2 diphosphate + NADP(+) [RHEA:32295]
  presqualene diphosphate + NADPH + H(+) = squalene + diphosphate + NADP(+) [RHEA:22232]
  presqualene diphosphate + NADH + H(+) = squalene + diphosphate + NAD(+) [RHEA:22228]
  2 (2E,6E)-farnesyl diphosphate = presqualene diphosphate + diphosphate [RHEA:22672]
Step 2 of 3: squalene monooxygenase (EC 1.14.14.17). Genes: SQLE (A0A384ANI6)
  squalene + reduced [NADPH--hemoprotein reductase] + O2 = (S)-2,3-epoxysqualene + oxidized [NADPH--hemoprotein reductase] + H2O + H(+) [RHEA:25282]
